RNA processing > organelle machinery > pre-mRNA splicing > plastidial RNA splicing > group-II intron splicing > basal splicing factor (RH3)
Oryza sativa Kitaake, MapMan bin assignment (PLAZA 5.0)

Identifier: 16.11.4.1.1.5
Parent bin: RNA processing > organelle machinery > pre-mRNA splicing > plastidial RNA splicing > group-II intron splicing

Genes assigned to this bin (1):
- OsKitaake03g399100
